EMBL GEMs Chryseobacterium palustre DSM 21579: Sterol Biosynthesis
Organism: Chryseobacterium palustre DSM 21579
3 reactions and 1 gene.
The model file names no subsystems; reactions are grouped by the subsystem or pathway that their identifiers have in BiGG, VMH, KEGG or MetaCyc, so a group may be only a fragment of its pathway.

reaction | equation | compartment | EC | gene rule | PMID
MEVK4: Mevalonate kinase  utp | UTP + R Mevalonate -> H+ + UDP + R 5 Phosphomevalonate | cytosol | 2.7.1.36 | - | -
PMEVK: Phosphomevalonate kinase | ATP + R 5 Phosphomevalonate -> ADP + R 5 Diphosphomevalonate | cytosol | 2.7.4.2 | - | -
DPMVD: Diphosphomevalonate decarboxylase | ATP + R 5 Diphosphomevalonate -> ADP + CO2 + Isopentenyl diphosphate + Phosphate | cytosol | 4.1.1.33 | WP_027377770.1 | -